# Photosynthesis > photorespiration > serine hydroxymethyltransferase (SHM)

Organism: Acer truncatum
Source: MapMan bin assignment (PLAZA 5.0)

Genes assigned to this bin (7):
- Atru.chr3.1592
- Atru.chr3.1178
- Atru.chr4.1577
- Atru.chr13.1304
- Atru.chr13.947
- Atru.chr7.2016
- Atru.chr3.1574

Identifier: 1.3.5
Parent bin: Photosynthesis > photorespiration
